Type III secretion system in Thermodesulfobium narugense DSM 14796

Genome GCF_000212395.1 (Clostridia); 4 of 37 orthologous groups present.

- MltE, Lytic murein transglycosylase or regulatory protein (may contain LysM/invasin domain), includes type III secretion system proteins IagB/IpgF/YsaH (COG0741): THENA_RS00160 (WP_013755413.1, 220 aa)
- SctL, Flagellar biosynthesis/Type III secretion system stator protein FliH/YscL/OrgB/HrpE, SctL family (COG1317): THENA_RS00885 (WP_013755554.1, 222 aa)
- SctN, Flagellar biosynthesis/Type III secretion system ATPase FliI/YscN/InvC/EscN, SctN family (COG1157): THENA_RS00890 (WP_013755555.1, 435 aa)
- SctQ, Flagellar biosynthesis/Type III secretion system protein FliN/YscQ/SpaO/HrcQ, SctQ family (COG1886): THENA_RS09220 (WP_013757134.1, 386 aa)
Not found in this genome: FlgN (COG3418), LcrH (COG6021), LcrQ (COG6030), SctA (COG6009), SctB (COG6010), SctD (COG6011), SctE (COG5613), SctF (COG6012), SctG (COG3126), SctI (COG6013), SctJ (COG4669), SctK (COG6014), SctO (COG6015), SctP (COG6016), SctR (COG4790), SctS (COG4794), SctT (COG4791), SctU (COG4792), SctV (COG4789), SctW (COG6017), SycN (COG6023), TyeA (COG6024), YlqH (COG2257), YopE (COG6025), YopH (COG5599), YopM (COG4886), YopP (COG6026), YopR (COG6028), YopT (COG6029), YscB (COG6020), YscE (COG6019), YscG (COG6018), YscX (COG6022)
